# Phytohormone action > signalling peptides > CRP (cysteine-rich-peptide) category

Organism: Olea europaea
Source: MapMan bin assignment (PLAZA 5.0)

Phytohormone action > signalling peptides > CRP (cysteine-rich-peptide) category > GASA/GAST-peptide activity (11):
Oeu031138.1 Oeu034594.1 Oeu030626.1 Oeu022068.1 Oeu015293.1 Oeu041586.2 Oeu022175.1 Oeu030003.1 Oeu008613.1 Oeu043286.2 Oeu002132.1

Phytohormone action > signalling peptides > CRP (cysteine-rich-peptide) category > STIG1-peptide activity (5):
- Oeu016058.1
- Oeu019313.1
- Oeu021430.1
- Oeu028003.1
- Oeu039200.1

Phytohormone action > signalling peptides > CRP (cysteine-rich-peptide) category > EPF/EPFL-peptide activity (16):
- Oeu011370.1
- Oeu013364.1
- Oeu013641.1
- Oeu022305.1
- Oeu024213.1
- Oeu027172.1
- Oeu027177.1
- Oeu039767.1
- Oeu041273.1
- Oeu042588.1
- Oeu042816.1
- Oeu058960.1
- Oeu061528.1
- Oeu061814.1
- Oeu064249.1
- Oeu064661.1

Phytohormone action > signalling peptides > CRP (cysteine-rich-peptide) category > RALF/RALFL-peptide activity (38):
- Oeu051073.1
- Oeu043356.1
- Oeu023858.1
- Oeu058318.1
- Oeu061658.1
- Oeu047214.1
- Oeu056429.1
- Oeu041619.1
- Oeu013006.2
- Oeu032011.1
- Oeu043435.1
- Oeu043735.1
- Oeu030342.1
- Oeu010916.1
- Oeu019312.1
- Oeu062301.1
- Oeu047664.1
- Oeu007824.1
- Oeu047673.1
- Oeu063845.1
- Oeu056432.1
- Oeu055613.1
- Oeu013266.1
- Oeu015175.2
- Oeu047665.1
- Oeu012679.1
- Oeu052164.1
- Oeu002929.1
- Oeu048347.1
- Oeu019355.1
- Oeu000918.2
- Oeu062445.1
- Oeu005170.1
- Oeu051076.1
- Oeu049923.1
- Oeu013264.1
- Oeu012116.1
- Oeu005539.1

Phytohormone action > signalling peptides > CRP (cysteine-rich-peptide) category > EC1-peptide activity (2):
Oeu054912.1, Oeu012712.1

Identifier: 11.10.2
Parent bin: Phytohormone action > signalling peptides
Child terms with annotated genes: Phytohormone action > signalling peptides > CRP (cysteine-rich-peptide) category > GASA/GAST-peptide activity (11); Phytohormone action > signalling peptides > CRP (cysteine-rich-peptide) category > STIG1-peptide activity (5); Phytohormone action > signalling peptides > CRP (cysteine-rich-peptide) category > EPF/EPFL-peptide activity (16); Phytohormone action > signalling peptides > CRP (cysteine-rich-peptide) category > RALF/RALFL-peptide activity (38); Phytohormone action > signalling peptides > CRP (cysteine-rich-peptide) category > EC1-peptide activity (2)
